Phosphatidylglycerol biosynthesis in Salisediminibacterium beveridgei

Class: Phospholipid metabolism. Proteins placed by automatic annotation (unreviewed entries).

Sub-pathway: phosphatidylglycerol from CDP-diacylglycerol
Step 1 of 2: CDP-diacylglycerol--glycerol-3-phosphate 1-phosphatidyltransferase (EC 2.7.8.5). Genes: pgsA (BBEV_1763, A0A1D7QVT4)
  a CDP-1,2-diacyl-sn-glycerol + sn-glycerol 3-phosphate = a 1,2-diacyl-sn-glycero-3-phospho-(1'-sn-glycero-3'-phosphate) + CMP + H(+) [RHEA:12593]
